MapMan bin: Cellular respiration > oxidative phosphorylation > NADH dehydrogenase complex > non-core modules > alpha subcomplex > component NDUFA1
Species: Saccharum spontaneum
Database: MapMan bin assignment (PLAZA 5.0)
Identifier: 2.4.1.4.1.1
Parent bin: Cellular respiration > oxidative phosphorylation > NADH dehydrogenase complex > non-core modules > alpha subcomplex

Genes assigned to this bin (4):
- Sspon.07G0005520-1A
- Sspon.07G0005520-1P
- Sspon.07G0005520-2B
- Sspon.07G0005520-3C
